Pathway: Phosphotransferase system (PTS) - Geobacter sp. M21
KEGG pathway gem02060
Organism: Geobacter sp. M21 (Prokaryotes > Bacteria > Thermodesulfobacteriota > Geobacter)
The steps and any description are KEGG's general ones. This genome's genes are matched to them by orthology.
Class: Environmental Information Processing > Membrane transport

Interactions and regulation (reference wiring, genes placed by orthology)
- GM21_3384 [ptsI] activates GM21_3385 [ptsH] by phosphorylation.
- GM21_3385 [ptsH] activates GM21_3386 [manXa] by phosphorylation.
- GM21_3386 [manXa] is linked to D-Mannose 6-phosphate (relation type not given).
- D-Mannose is linked to GM21_3386 [manXa] (relation type not given).
- Nitrogen is linked to GM21_1064 [ptsN] (relation type not given).

Genes
- GM21_3384: phosphoenolpyruvate-protein phosphotransferase [K08483; EC 2.7.3.9]
- GM21_3385: Phosphotransferase system, phosphocarrier protein HPr [K02784]
- GM21_3386: PTS system fructose subfamily IIA component [K02793; EC 2.7.1.191]
- GM21_1703: PTSINtr with GAF domain, PtsP [K08484; EC 2.7.3.9]
- GM21_1064: putative PTS IIA-like nitrogen-regulatory protein PtsN [K02806; EC 2.7.1.-]
